FoF1-type ATP synthase in Paludicola MB14-C6

Genome GCF_030908625.1 (Clostridia); 8 of 12 orthologous groups present.

- AtpA, FoF1-type ATP synthase, alpha subunit (COG0056; EC 7.1.2.2): RBG61_RS07370 (WP_307942278.1, 504 aa)
- AtpD, FoF1-type ATP synthase, beta subunit (COG0055; EC 7.1.2.2): RBG61_RS07360 (WP_307942276.1, 466 aa)
- AtpG, FoF1-type ATP synthase, gamma subunit (COG0224; EC 7.1.2.2): RBG61_RS07365 (WP_307942277.1, 289 aa)
- AtpH, FoF1-type ATP synthase, delta subunit (COG0712; EC 7.1.2.2): RBG61_RS07375 (WP_307942279.1, 180 aa)
- AtpC, FoF1-type ATP synthase, epsilon subunit (COG0355; EC 7.1.2.2): RBG61_RS07355 (WP_307942275.1, 133 aa)
- AtpB, FoF1-type ATP synthase, membrane subunit a (COG0356; EC 7.1.2.2): RBG61_RS07390 (WP_307942282.1, 240 aa)
- AtpF, FoF1-type ATP synthase, membrane subunit b or b' (COG0711; EC 7.1.2.2): RBG61_RS07380 (WP_307942280.1, 172 aa)
- AtpE, FoF1-type ATP synthase, membrane subunit c/Archaeal/vacuolar-type H+-ATPase, subunit K (COG0636; EC 7.1.2.2): RBG61_RS07385 (WP_307942281.1, 84 aa)
Not found in this genome: AtpI (COG3312), AtpZ (COG5336), Atp1 (COG5756), AtpR (COG5757)
